trans-4-hydroxy-L-proline degradation II in Paragemmobacter aquarius
Subsystem of Gemmobacter-aquarius (paromita98/RECONSTRUCTION-OF-GENOME-SCALE-METABOLIC-MODEL), a genome-scale metabolic model of Paragemmobacter aquarius. It holds 3 reactions and 8 genes.

reaction | equation | compartment | EC | gene rule | PMID
rxn01635_c0: 1-Pyrroline-4-hydroxy-2-carboxylate aminohydrolase (decyclizing) | H2O + H+ + 1-Pyrroline-4-hydroxy-2-carboxylate → NH3 + 2,5-Dioxopentanoate | cytosol | 3.5.4.22 | - | -
rxn00196_c0: 2,5-dioxopentanoate:NADP+ 5-oxidoreductase | H2O + NADP + 2,5-Dioxopentanoate ⇌ 2 H+ + 2-Oxoglutarate + NADPH | cytosol | 1.2.1.3, 1.1.1.70 | NZ_CP028918_1_1433937_1432510 or NZ_CP028918_1_2025746_2024340 or NZ_CP028918_1_2453736_2452306 or NZ_CP028918_1_3376323_3377738 or NZ_CP028918_1_498098_499525 or NZ_CP028918_1_542245_540866 or NZ_CP028918_1_722600_724018 | -
rxn02360_c0: trans-4-Hydroxy-L-proline 2-epimerase | trans-4-Hydroxy-L-proline ⇌ cis-4-Hydroxy-D-proline | cytosol | 5.1.1.8 | NZ_CP028919_1_222880_222086 | -